Terpenoid backbone biosynthesis in Gardnerella bretellae
Subsystem of 698961.3 (emmamglass/Gardnerella_Pangenome), a genome-scale metabolic model of Gardnerella bretellae. It holds 9 reactions and 7 genes.
The model file names no subsystems; reactions are grouped by the subsystem or pathway that their identifiers have in BiGG, VMH, KEGG or MetaCyc, so a group may be only a fragment of its pathway.
Identifiers like gva:HMPREF0424_0360 are KEGG genes, often of other species, which seem to stand in for this genome's matching genes.

1. Hydroxymethylglutaryl-Coa Reductase, EC 1.1.1.88
   2 NAD + CoA + Mevalonic acid ⇌ HMG-CoA + 2 NADH + 2 H+  (cytosol)
   Genes: gva:HMPREF0424_0360

2. Atp:(R)-5-Diphosphomevalonate Carboxy-Lyase (Adding Atp; Isopentenyl-Diphosphate-Forming), EC 4.1.1.33
   5-diphosphomevalonate + ATP → Isopentenyldiphosphate + ADP + Phosphate + CO2  (cytosol)
   Genes: gva:HMPREF0424_0313

3. (2E,6E)-farnesyl diphosphate synthase, EC 2.5.1.10
   Isopentenyldiphosphate + Geranyldiphosphate → Farnesyldiphosphate + PPi + H+  (cytosol)
   Genes: gva:HMPREF0424_0690

4. Trans,Trans-Farnesyl-Diphosphate:Isopentenyl-Diphosphate Farnesyltranstransferase, EC 2.5.1.29
   Isopentenyldiphosphate + Farnesyldiphosphate → Geranylgeranyl diphosphate + PPi + H+  (cytosol)
   Genes: gva:HMPREF0424_0690

5. (2E,6E)-farnesyl diphosphate synthetase, EC 2.5.1.1
   DMAPP + Isopentenyldiphosphate → PPi + H+ + Geranyldiphosphate  (cytosol)
   Genes: gva:HMPREF0424_0690

6. Di-Trans,Poly-Cis-Decaprenyl-Diphosphate:Isopentenyl-Diphosphate, EC 2.5.1.31
   trans,trans,cis-Geranylgeranyl diphosphate + 7 Isopentenyldiphosphate → Bactoprenyl diphosphate + 7 PPi + 7 H+  (cytosol)
   Genes: gva:HMPREF0424_0451

7. Isopentenylpyrophosphate Isomerase, EC 5.3.3.2
   Isopentenyldiphosphate ⇌ DMAPP  (cytosol)
   Genes: piv:NCTC13079_01562 or gva:HMPREF0424_0314

8. (E)-4-hydroxy-3-methylbut-2-en-1-yl diphosphate reductase, EC 1.17.1.2
   1-Hydroxy-2-methyl-2-butenyl 4-diphosphate + NADH + H+ → H2O + NAD + DMAPP  (cytosol)
   Genes: tfr:BR63_04245

9. (E)-4-hydroxy-3-methylbut-2-en-1-yl diphosphate reductase, EC 1.17.1.2
   NADPH + H+ + 1-Hydroxy-2-methyl-2-butenyl 4-diphosphate → H2O + NADP + Isopentenyldiphosphate  (cytosol)
   Genes: tfr:BR63_04245

Genes: gva:HMPREF0424_0690, gva:HMPREF0424_0451, piv:NCTC13079_01562, gva:HMPREF0424_0314, gva:HMPREF0424_0360, gva:HMPREF0424_0313, tfr:BR63_04245